Nicotinate and nicotinamide metabolism - Mycobacterium novum
KEGG pathway mnm00760
Organism: Mycobacterium novum (Prokaryotes > Bacteria > Actinomycetota > Mycobacterium)
The steps and any description are KEGG's general ones. This genome's genes are matched to them by orthology.
Only part of this genome's gene assignments is listed here.
Class: Metabolism > Metabolism of cofactors and vitamins

NAD biosynthesis, aspartate => quinolinate => NAD (module M00115, complete in this genome)
(1) L-Aspartate => Iminoaspartate. L-Aspartate + Oxygen <=> Iminoaspartate + Hydrogen peroxide (R00481, EC 1.4.3.16). Catalysed by L-aspartate oxidase: nadB (MNVM_39000).
(2) Iminoaspartate => Quinolinate. Quinolinate + 2 H2O + Orthophosphate <=> Iminoaspartate + Glycerone phosphate (R04292, EC 2.5.1.72). Catalysed by quinolinate synthase: nadA (MNVM_38990).
(3) Quinolinate => Nicotinate D-ribonucleotide. Nicotinate D-ribonucleotide + Diphosphate + CO2 <=> Quinolinate + 5-Phospho-alpha-D-ribose 1-diphosphate (R03348, EC 2.4.2.19). Catalysed by nicotinate-nucleotide pyrophosphorylase (carboxylating): nadC (MNVM_39010).
(4) Nicotinate D-ribonucleotide <=> Deamino-NAD+. ATP + Nicotinate D-ribonucleotide <=> Diphosphate + Deamino-NAD+ (R03005, EC 2.7.7.18). Catalysed by nicotinate-nucleotide adenylyltransferase: nadD (MNVM_04050).
(5) Deamino-NAD+ => NAD+. ATP + Deamino-NAD+ + L-Glutamine + H2O <=> AMP + Diphosphate + NAD+ + L-Glutamate (R00257, EC 6.3.5.1). Catalysed by NAD+ synthase (glutamine-hydrolysing): nadE (MNVM_04160).

Further reactions
* Maleic acid <=> Fumarate (R01087, EC 5.2.1.1). Catalysed by maleate isomerase: MNVM_33450.
* Succinate semialdehyde => Succinate. Succinate semialdehyde + NAD+ + H2O <=> Succinate + NADH + H+ (R00713, EC 1.2.1.16). Catalysed by succinate-semialdehyde dehydrogenase / glutarate-semialdehyde dehydrogenase: gabD1 (MNVM_16050), gabD2_2 (MNVM_24340).
* Succinate semialdehyde => Succinate. Succinate semialdehyde + NADP+ + H2O <=> Succinate + NADPH + H+ (R00714, EC 1.2.1.16, 1.2.1.79). Catalysed by succinate-semialdehyde dehydrogenase / glutarate-semialdehyde dehydrogenase: gabD1, gabD2_2.
* Nicotinate D-ribonucleotide <=> Nicotinate. Nicotinate D-ribonucleotide + Diphosphate + ADP + Orthophosphate <=> Nicotinate + 5-Phospho-alpha-D-ribose 1-diphosphate + ATP + H2O + H+ (R01724, EC 6.3.4.21). Catalysed by nicotinate phosphoribosyltransferase: pncB1 (MNVM_05190).
* Nicotinate D-ribonucleoside <=> Nicotinate. Nicotinate D-ribonucleoside + Orthophosphate <=> Nicotinate + alpha-D-Ribose 1-phosphate + H+ (R02295, EC 2.4.2.1). Catalysed by purine-nucleoside phosphorylase: punA (MNVM_29390).
* Deamino-NAD+ => Nicotinate D-ribonucleotide. Deamino-NAD+ + H2O <=> AMP + Nicotinate D-ribonucleotide (R03004, EC 3.6.1.22, 3.6.1.9). Catalysed by NAD+ diphosphatase: nudC (MNVM_31520); nucleoside triphosphate diphosphatase: mazG (MNVM_08560).
* Nicotinamide => Nicotinate. Nicotinamide + H2O <=> Nicotinate + Ammonia (R01268, EC 3.5.1.19). Catalysed by nicotinamidase/pyrazinamidase: pncA (MNVM_39560).
* NAD+ => Nicotinamide D-ribonucleotide. NAD+ + H2O <=> AMP + Nicotinamide D-ribonucleotide (R00103, EC 3.6.1.22, 3.6.1.9). Catalysed by NAD+ diphosphatase: nudC; nucleoside triphosphate diphosphatase: mazG.
* Nicotinamide D-ribonucleotide <=> NAD+. ATP + Nicotinamide D-ribonucleotide <=> Diphosphate + NAD+ (R00137, EC 2.7.7.18). Catalysed by nicotinate-nucleotide adenylyltransferase: nadD.
* NAD+ => NADP+. ATP + NAD+ <=> ADP + NADP+ (R00104, EC 2.7.1.23). Catalysed by NAD+ kinase: MNVM_00160, ppnK (MNVM_42010).
* NAD+ => Nicotinamide. NAD+ + Histone N6-acetyl-L-lysine + H2O <=> Nicotinamide + Histone-L-lysine + O-Acetyl-ADP-ribose + H+ (R10633, EC 2.3.1.286). Catalysed by NAD-dependent protein deacetylase/lipoamidase: cobB_2 (MNVM_06990).
* NAD+ => Nicotinamide. NAD+ + Protein N6-acetyl-L-lysine + H2O <=> Nicotinamide + Protein lysine + O-Acetyl-ADP-ribose + H+ (R10634, EC 2.3.1.286). Catalysed by NAD-dependent protein deacetylase/lipoamidase: cobB_2.
* NAD+ <=> NADP+. NADPH + NAD+ + H+ <=> NADP+ + NADH + H+ (R13176, EC 7.1.1.1). Catalysed by proton-translocating NAD(P)+ transhydrogenase subunit alpha: pntA (MNVM_24910); proton-translocating NAD(P)+ transhydrogenase subunit beta: pntB (MNVM_24920).
* Nicotinamide-beta-riboside <=> Nicotinamide. Nicotinamide-beta-riboside + Orthophosphate <=> Nicotinamide + alpha-D-Ribose 1-phosphate (R02294, EC 2.4.2.1). Catalysed by purine-nucleoside phosphorylase: punA.

Modules complete in this genome
* NAD biosynthesis, aspartate => quinolinate => NAD (M00115)
